# Glycerolipid metabolism - Pseudanabaena sp. ABRG5-3
KEGG pathway pser00561
Organism: Pseudanabaena sp. ABRG5-3 (Prokaryotes > Bacteria > Cyanobacteriota > Pseudanabaena)
The steps and any description are KEGG's general ones. This genome's genes are matched to them by orthology.
Class: Metabolism > Lipid metabolism

[Sulfoquinovosyldiacylglycerol (SQDG) biosynthesis, glucose-1P => SQDG (module M01048, complete in this genome)]
1. D-Glucose 1-phosphate => UDP-glucose. UTP + D-Glucose 1-phosphate <=> Diphosphate + UDP-glucose (R00289, EC 2.7.7.9). Catalysed by UTP---glucose-1-phosphate uridylyltransferase: ABRG53_0754.
2. UDP-glucose => UDP-6-sulfoquinovose. UDP-glucose + Sulfite <=> UDP-6-sulfoquinovose + H2O (R05775, EC 3.13.1.1). Catalysed by UDP-sulfoquinovose synthase: sqdB (ABRG53_3394).
3. UDP-6-sulfoquinovose + 1,2-Diacyl-sn-glycerol => Sulfoquinovosyldiacylglycerol. UDP-6-sulfoquinovose + 1,2-Diacyl-sn-glycerol <=> Sulfoquinovosyldiacylglycerol + UDP (R06867). Catalysed by sulfoquinovosyltransferase: ABRG53_1121.

[Further reactions]
- 1-Acyl-sn-glycerol 3-phosphate => Phosphatidate. Phosphatidate + CoA <=> 1-Acyl-sn-glycerol 3-phosphate + Acyl-CoA (R02241, EC 2.3.1.51). Catalysed by 1-acyl-sn-glycerol-3-phosphate acyltransferase: plsC (ABRG53_4063).
- Acyl phosphate + sn-Glycerol 3-phosphate => 1-Acyl-sn-glycerol 3-phosphate. Acyl phosphate + sn-Glycerol 3-phosphate <=> 1-Acyl-sn-glycerol 3-phosphate + Orthophosphate (R12241, EC 2.3.1.275). Catalysed by acyl phosphate:glycerol-3-phosphate acyltransferase: ABRG53_1084.
- 1,2-Diacyl-sn-glycerol => Phosphatidate. ATP + 1,2-Diacyl-sn-glycerol <=> ADP + Phosphatidate (R02240, EC 2.7.1.107). Catalysed by diacylglycerol kinase (ATP): dgkA (ABRG53_2784), ABRG53_3470.
- 1,2-Diacyl-sn-glycerol => 3-D-Glucosyl-1,2-diacylglycerol. UDP-glucose + 1,2-Diacyl-sn-glycerol <=> UDP + 3-D-Glucosyl-1,2-diacylglycerol (R02689, EC 2.4.1.336). Catalysed by 1,2-diacylglycerol 3-beta-glucosyltransferase: mgdA (ABRG53_2383).
- 3-D-Glucosyl-1,2-diacylglycerol <=> 1,2-Diacyl-3-beta-D-galactosyl-sn-glycerol (R11080, EC 5.1.3.34). Catalysed by monoglucosyldiacylglycerol epimerase: mgdE (ABRG53_3576).
- D-Glyceraldehyde <=> D-Glycerate. D-Glyceraldehyde + NAD+ + H2O <=> D-Glycerate + NADH + H+ (R01752, EC 1.2.1.3). Catalysed by aldehyde dehydrogenase (NAD+): ABRG53_4268.
- D-Glycerate => 3-Phospho-D-glycerate. ATP + D-Glycerate <=> ADP + 3-Phospho-D-glycerate (R01514, EC 2.7.1.31). Catalysed by D-glycerate 3-kinase: ABRG53_3958.
- Acyl-[acyl-carrier protein] => Acyl phosphate. Acyl-[acyl-carrier protein] + Orthophosphate <=> Acyl phosphate + Acyl-carrier protein (R12240, EC 2.3.1.274). Catalysed by phosphate acyltransferase: plsX (ABRG53_0434).

[Modules complete in this genome]
- Sulfoquinovosyldiacylglycerol (SQDG) biosynthesis, glucose-1P => SQDG (M01048)
